FMN biosynthesis in Rhodovulum adriaticum

Class: Cofactor biosynthesis. Proteins placed by automatic annotation (unreviewed entries).

Sub-pathway: FMN from riboflavin (ATP route)
Step 1 of 1: riboflavin kinase (EC 2.7.1.26); FAD synthase (EC 2.7.7.2). Genes: EV656_102375 (A0A4R2NW77)
  riboflavin + ATP = FMN + ADP + H(+) [RHEA:14357]
  FMN + ATP + H(+) = FAD + diphosphate [RHEA:17237]
